Oleoresin sesquiterpene volatiles biosynthesis

Organism: Populus trichocarpa
Source: Plant Reactome R-PTI-1119328; GO: sesquiterpene biosynthetic process (GO:0051762)

Inferred computationally, by protein orthology, from the curated rice pathway; names of forms and residue numbers follow that pathway's proteins.

Part of: Secondary metabolism

Steps:

(1) trans->(E)-beta-caryophyllene+diphosphate
Equation: FAPP → PPi + (E)-beta-caryophyllene
Location: plastid stroma
Catalysed by: Homologues of ent-sandaracopimaradiene synthase (LOC_OS12G30824.1), carbon-oxygen lyase activity, acting on phosphates (EC 4.2.3)
Where:
  FAPP = 2-trans,6-trans-farnesyl diphosphate(3-)
  (E)-beta-caryophyllene = (-)-beta-caryophyllene
  Homologues of ent-sandaracopimaradiene synthase (LOC_OS12G30824.1) = any of Potri.008G082700.v4.1, LOC18101433

Members (2): LOC18101433, Potri.008G082700.v4.1